A KEGG organism pathway
Organism: Chitinimonas arctica (Prokaryotes > Bacteria > Betaproteobacteria > Chitinimonas)
Genes are placed on KEGG's reference pathway by orthology. The organism may not use every step.

Reaction sequence 1
1. D-Fructose 6-phosphate + D-Glyceraldehyde 3-phosphate <=> D-Erythrose 4-phosphate + D-Xylulose 5-phosphate (R01067, EC 2.2.1.1). Catalysed by transketolase: FNU76_03400, FNU76_03405, tkt (FNU76_11410).
2. D-Erythrose 4-phosphate + D-Fructose 6-phosphate <=> Sedoheptulose 7-phosphate + D-Glyceraldehyde 3-phosphate. Sedoheptulose 7-phosphate + D-Glyceraldehyde 3-phosphate <=> D-Erythrose 4-phosphate + D-Fructose 6-phosphate (R08575, EC 2.2.1.2). Catalysed by transaldolase: tal (FNU76_13390).
3. Sedoheptulose 7-phosphate + D-Glyceraldehyde 3-phosphate <=> D-Ribose 5-phosphate + D-Xylulose 5-phosphate (R01641, EC 2.2.1.1). Catalysed by transketolase: FNU76_03400, FNU76_03405, tkt.
4. D-Xylulose 5-phosphate <=> D-Ribulose 5-phosphate. D-Ribulose 5-phosphate <=> D-Xylulose 5-phosphate (R01529, EC 5.1.3.1). Catalysed by ribulose-phosphate 3-epimerase: FNU76_02165.
5. D-Ribulose 5-phosphate <=> D-Ribose 5-phosphate. D-Ribose 5-phosphate <=> D-Ribulose 5-phosphate (R01056, EC 5.3.1.6). Catalysed by ribose 5-phosphate isomerase A: rpiA (FNU76_13865).

Reaction sequence 2
1. beta-D-Glucose 6-phosphate => D-Glucono-1,5-lactone 6-phosphate. beta-D-Glucose 6-phosphate + NADP+ <=> D-Glucono-1,5-lactone 6-phosphate + NADPH + H+ (R02736, EC 1.1.1.363, 1.1.1.49). Catalysed by glucose-6-phosphate 1-dehydrogenase: zwf (FNU76_23385).
2. D-Glucono-1,5-lactone 6-phosphate => 6-Phospho-D-gluconate. D-Glucono-1,5-lactone 6-phosphate + H2O <=> 6-Phospho-D-gluconate (R02035, EC 3.1.1.31). Catalysed by 6-phosphogluconolactonase: pgl (FNU76_23390).
3. 6-Phospho-D-gluconate => 2-Dehydro-3-deoxy-6-phospho-D-gluconate. 6-Phospho-D-gluconate <=> 2-Dehydro-3-deoxy-6-phospho-D-gluconate + H2O (R02036, EC 4.2.1.12). Catalysed by phosphogluconate dehydratase: FNU76_23380.
4. 2-Dehydro-3-deoxy-6-phospho-D-gluconate <=> D-Glyceraldehyde 3-phosphate + Pyruvate (R05605, EC 4.1.2.14). Catalysed by 2-dehydro-3-deoxyphosphogluconate aldolase / (4S)-4-hydroxy-2-oxoglutarate aldolase: eda (FNU76_23375).

Reaction sequence 3 (genes listed for only part of it)
1. beta-D-Glucose 6-phosphate => D-Glucono-1,5-lactone 6-phosphate. Reaction R02736 (zwf), as in step 1 of reaction sequence 2. Alternatively: beta-D-Glucose 6-phosphate + NAD+ <=> D-Glucono-1,5-lactone 6-phosphate + NADH + H+ (R10907, EC 1.1.1.363). Catalysed by glucose-6-phosphate 1-dehydrogenase: zwf.
2. D-Glucono-1,5-lactone 6-phosphate => 6-Phospho-D-gluconate. Reaction R02035 (pgl), as in step 2 of reaction sequence 2.
3. 6-Phospho-D-gluconate => D-Ribulose 5-phosphate. Reaction R01528 or R10221. No gene is listed for this step.
4. D-Ribulose 5-phosphate <=> D-Xylulose 5-phosphate. Reaction R01529 (FNU76_02165), as in step 4 of reaction sequence 1.
5. From the product of step 3: D-Ribulose 5-phosphate <=> D-Ribose 5-phosphate. Reaction R01056 (rpiA), as in step 5 of reaction sequence 1.
6. D-Ribose 5-phosphate + D-Xylulose 5-phosphate <=> Sedoheptulose 7-phosphate + D-Glyceraldehyde 3-phosphate. Reaction R01641 (FNU76_03400, FNU76_03405, tkt), as in step 3 of reaction sequence 1.
7. Sedoheptulose 7-phosphate + D-Glyceraldehyde 3-phosphate <=> D-Erythrose 4-phosphate + D-Fructose 6-phosphate. Reaction R08575 (tal), as in step 2 of reaction sequence 1.
8. D-Erythrose 4-phosphate + D-Xylulose 5-phosphate <=> D-Fructose 6-phosphate + D-Glyceraldehyde 3-phosphate. Reaction R01067 (FNU76_03400, FNU76_03405, tkt), as in step 1 of reaction sequence 1.
9. D-Fructose 6-phosphate <=> alpha-D-Glucose 6-phosphate. alpha-D-Glucose 6-phosphate <=> D-Fructose 6-phosphate (R13199, EC 5.3.1.9). Catalysed by glucose-6-phosphate isomerase: FNU76_23405.
10. alpha-D-Glucose 6-phosphate <=> beta-D-Glucose 6-phosphate (R02739, EC 5.3.1.9). Catalysed by glucose-6-phosphate isomerase: FNU76_23405.

Reaction sequence 4 (genes listed for only part of it)
1. D-Ribulose 5-phosphate + Formaldehyde <=> D-arabino-Hex-3-ulose 6-phosphate. Reaction R05338. No gene is listed for this step.
2. D-arabino-Hex-3-ulose 6-phosphate <=> D-Fructose 6-phosphate. Reaction R05339. No gene is listed for this step.
3. D-Fructose 6-phosphate => D-Fructose 1,6-bisphosphate. ATP + D-Fructose 6-phosphate <=> ADP + D-Fructose 1,6-bisphosphate (R00756, EC 2.7.1.11). Catalysed by ATP-dependent phosphofructokinase / diphosphate-dependent phosphofructokinase: FNU76_07585.
4. D-Fructose 1,6-bisphosphate <=> D-Glyceraldehyde 3-phosphate. D-Fructose 1,6-bisphosphate <=> Glycerone phosphate + D-Glyceraldehyde 3-phosphate (R01068, EC 4.1.2.13). Catalysed by fructose-bisphosphate aldolase, class II: FNU76_11430.

Further reactions
  D-Ribose 5-phosphate <=> 5-Phospho-alpha-D-ribose 1-diphosphate. ATP + D-Ribose 5-phosphate <=> AMP + 5-Phospho-alpha-D-ribose 1-diphosphate (R01049, EC 2.7.6.1). Catalysed by ribose-phosphate pyrophosphokinase: FNU76_08720.
  D-Fructose 6-phosphate <=> D-Fructose 1,6-bisphosphate. Diphosphate + D-Fructose 6-phosphate <=> Orthophosphate + D-Fructose 1,6-bisphosphate (R00764, EC 2.7.1.90). Catalysed by ATP-dependent phosphofructokinase / diphosphate-dependent phosphofructokinase: FNU76_07585.
  alpha-D-Glucose 6-phosphate <=> beta-D-Fructose 6-phosphate (R02740, EC 5.3.1.9). Catalysed by glucose-6-phosphate isomerase: FNU76_23405.
  alpha-D-Ribose 1-phosphate <=> D-Ribose 5-phosphate (R01057, EC 5.4.2.2). Catalysed by phosphoglucomutase: FNU76_14825; phosphomannomutase / phosphoglucomutase: FNU76_17395.

Name of this pathway: Pentose phosphate pathway - Chitinimonas arctica
KEGG pathway cari00030
Class: Metabolism > Carbohydrate metabolism

The pentose phosphate pathway is a process of glucose turnover that produces NADPH as reducing equivalents and pentoses as essential parts of nucleotides. There are two different phases in the pathway. One is irreversible oxidative phase in which glucose-6P is converted to ribulose-5P by oxidative decarboxylation, and NADPH is generated. The other is reversible non-oxidative phase in which phosphorylated sugars are interconverted to generate xylulose-5P, ribulose-5P, and ribose-5P. Phosphoribosyl pyrophosphate (PRPP) formed from ribose-5P is an activated compound used in the biosynthesis of histidine and purine/pyrimidine nucleotides. This pathway map also shows the Entner-Doudoroff pathway where 6-P-gluconate is dehydrated and then cleaved into pyruvate and glyceraldehyde-3P.

Modules complete in this genome
  PRPP biosynthesis, ribose-5P => PRPP (M00005)
  Pentose phosphate pathway, non-oxidative phase, fructose-6P => ribose-5P (M00007)
  Entner-Doudoroff pathway, glucose-6P => glyceraldehyde-3P + pyruvate (M00008)
